CDP-diacylglycerol biosynthesis in Rhodotorula graminis WP1

Class: Phospholipid metabolism. Proteins placed by automatic annotation (unreviewed entries).

Sub-pathway: CDP-diacylglycerol from sn-glycerol 3-phosphate
Step 3 of 3: phosphatidate cytidylyltransferase (EC 2.7.7.41). Genes: RHOBADRAFT_28370 (A0A0P9EK09), RHOBADRAFT_54555 (A0A0P9EX39)
  a 1,2-diacyl-sn-glycero-3-phosphate + CTP + H(+) = a CDP-1,2-diacyl-sn-glycerol + diphosphate [RHEA:16229]

Not placed at a step:
Other members. Genes: RHOBADRAFT_17337 (A0A0P9IUD7)
